Pathway: Cysteine and methionine metabolism - Desulfonema limicola
KEGG pathway dli00270
Organism: Desulfonema limicola (Prokaryotes > Bacteria > Thermodesulfobacteriota > Desulfonema)
Genes are placed on KEGG's reference pathway by orthology. The organism may not use every step.
Class: Metabolism > Amino acid metabolism

Cysteine and methionine are sulfur-containing amino acids. Cysteine is synthesized from serine through different pathways in different organism groups. In bacteria and plants, cysteine is converted from serine (via acetylserine) by transfer of hydrogen sulfide. In animals, methionine-derived homocysteine is used as sulfur source and its condensation product with serine (cystathionine) is converted to cysteine. Cysteine is metabolized to pyruvate in multiple routes. Methionine is an essential amino acid, which animals cannot synthesize. In bacteria and plants, methionine is synthesized from aspartate. S-Adenosylmethionine (SAM), synthesized from methionine and ATP, is a methyl group donor in many important transfer reactions including DNA methylation for regulation of gene expression. SAM may also be used to regenerate methionine in the methionine salvage pathway.

Cysteine biosynthesis, serine => cysteine (module M00021, complete in this genome)
(1) L-Serine <=> O-Acetyl-L-serine. L-Serine + Acetyl-CoA <=> O-Acetyl-L-serine + CoA (R00586, EC 2.3.1.30). Catalysed by serine O-acetyltransferase: cysE (dnl_18740).
(2) O-Acetyl-L-serine + Hydrogen sulfide => L-Cysteine. O-Acetyl-L-serine + Hydrogen sulfide <=> L-Cysteine + Acetate (R00897, EC 2.5.1.47). Catalysed by cysteine synthase: cysK (dnl_18750).

Methionine degradation (module M00035, partly present)
(1) L-Methionine => S-Adenosyl-L-methionine. Orthophosphate + Diphosphate + S-Adenosyl-L-methionine <=> ATP + L-Methionine + H2O (R00177, EC 2.5.1.6). Catalysed by S-adenosylmethionine synthetase: metK1 (dnl_12340), metK2 (dnl_48380).
(2) S-Adenosyl-L-methionine => S-Adenosyl-L-homocysteine. S-Adenosyl-L-methionine + DNA cytosine <=> S-Adenosyl-L-homocysteine + 5-Methylcytosine in DNA (R04858, EC 2.1.1.37). Catalysed by DNA (cytosine-5)-methyltransferase 1: dcm4 (dnl_60890), dcm1 (dnl_19600), dcm2 (dnl_22940), dcm3 (dnl_32780), dnl_32930.
(3) S-Adenosyl-L-homocysteine => L-Homocysteine. S-Adenosyl-L-homocysteine + H2O <=> Adenosine + L-Homocysteine (R00192, EC 3.13.2.1). Catalysed by adenosylhomocysteinase: ahcY1 (dnl_12360), ahcY2 (dnl_48370).
(4) L-Serine + L-Homocysteine => L-Cystathionine. Reaction R01290. No gene is listed for this step.

Further reactions
- S-Adenosyl-L-methionine => S-Adenosylmethioninamine. S-Adenosyl-L-methionine + H+ <=> S-Adenosylmethioninamine + CO2 (R00178, EC 4.1.1.50). Catalysed by S-adenosylmethionine decarboxylase: speH (dnl_49760).
- S-Adenosylmethioninamine => 5'-Methylthioadenosine. S-Adenosylmethioninamine + Putrescine <=> 5'-Methylthioadenosine + Spermidine (R01920, EC 2.5.1.16). Catalysed by spermidine synthase: dnl_54730, speE1 (dnl_49240), speE2 (dnl_49770).
- 5'-Methylthioadenosine => S-Methyl-5-thio-D-ribose 1-phosphate. 5'-Methylthioadenosine + Orthophosphate <=> Adenine + S-Methyl-5-thio-D-ribose 1-phosphate (R01402, EC 2.4.2.28). Catalysed by purine-nucleoside/S-methyl-5'-thioadenosine phosphorylase / adenosine deaminase: dnl_57940.
- S-Methyl-5-thio-D-ribose 1-phosphate <=> S-Methyl-5-thio-D-ribulose 1-phosphate (R04420, EC 5.3.1.23). Catalysed by methylthioribose-1-phosphate isomerase: mtnA (dnl_02280).
- L-Aspartate => 4-Phospho-L-aspartate. ATP + L-Aspartate <=> ADP + 4-Phospho-L-aspartate (R00480, EC 2.7.2.4). Catalysed by aspartate kinase: lysC (dnl_48570).
- 4-Phospho-L-aspartate => L-Aspartate 4-semialdehyde. L-Aspartate 4-semialdehyde + Orthophosphate + NADP+ <=> 4-Phospho-L-aspartate + NADPH + H+ (R02291, EC 1.2.1.11). Catalysed by aspartate-semialdehyde dehydrogenase: asd (dnl_01030).
- L-Aspartate 4-semialdehyde <=> L-Homoserine. L-Homoserine + NAD+ <=> L-Aspartate 4-semialdehyde + NADH + H+ (R01773, EC 1.1.1.3). Catalysed by homoserine dehydrogenase: hom (dnl_57460).
- L-Aspartate 4-semialdehyde <=> L-Homoserine. L-Homoserine + NADP+ <=> L-Aspartate 4-semialdehyde + NADPH + H+ (R01775, EC 1.1.1.3). Catalysed by homoserine dehydrogenase: hom.
- L-Methionine => Methanethiol. L-Methionine + H2O <=> Methanethiol + Ammonia + 2-Oxobutanoate (R00654, EC 4.4.1.11). Catalysed by methionine-gamma-lyase: dnl_46890.
- 5'-Methylthioadenosine => 5'-S-Methyl-5'-thioinosine. 5'-Methylthioadenosine + H2O <=> 5'-S-Methyl-5'-thioinosine + Ammonia (R09660, EC 3.5.4.31). Catalysed by 5-methylthioadenosine/S-adenosylhomocysteine deaminase: mtaD2 (dnl_61220), mtaD1 (dnl_28390).
- L-Aspartate 4-semialdehyde => L-Homocysteine. Hydrogen sulfide + L-Aspartate 4-semialdehyde + 2 Reduced ferredoxin + 2 H+ <=> L-Homocysteine + H2O + 2 Oxidized ferredoxin (R12505, EC 2.8.1.16). Catalysed by L-aspartate semialdehyde sulfurtransferase: dnl_08380; L-aspartate semialdehyde sulfurtransferase ferredoxin: dnl_38910.
- S-Inosyl-L-homocysteine => S-Adenosyl-L-homocysteine. S-Adenosyl-L-homocysteine + H2O <=> S-Inosyl-L-homocysteine + Ammonia (R00193, EC 3.5.4.28). Catalysed by 5-methylthioadenosine/S-adenosylhomocysteine deaminase: mtaD2, mtaD1.
- 2-Oxobutanoate <=> (S)-2-Aminobutanoate. (S)-2-Aminobutanoate + 2-Oxoglutarate <=> 2-Oxobutanoate + L-Glutamate (R10991, EC 2.6.1.42). Catalysed by branched-chain amino acid aminotransferase: ilvE2 (dnl_60510), dnl_02550, ilvE1 (dnl_19210).
- 3-Sulfino-L-alanine => 3-Sulfinylpyruvate. 3-Sulfino-L-alanine + 2-Oxoglutarate <=> 3-Sulfinylpyruvate + L-Glutamate (R02619, EC 2.6.1.1). Catalysed by aspartate aminotransferase: aspC2 (dnl_37970); aspartate aminotransferase: aspC1 (dnl_02830).
- L-Cysteine <=> Mercaptopyruvate. L-Cysteine + 2-Oxoglutarate <=> Mercaptopyruvate + Glutamate (R00896, EC 2.6.1.1). Catalysed by aspartate aminotransferase: aspC2; aspartate aminotransferase: aspC1.
- L-Cysteate <=> 3-Sulfopyruvate. L-Cysteate + 2-Oxoglutarate <=> 3-Sulfopyruvate + L-Glutamate (R02433, EC 2.6.1.1). Catalysed by aspartate aminotransferase: aspC2; aspartate aminotransferase: aspC1.
- D-Cysteine => Pyruvate. D-Cysteine + H2O <=> Hydrogen sulfide + Ammonia + Pyruvate (R01874, EC 4.4.1.15). Catalysed by D-cysteine desulfhydrase: dnl_38710.
- O-Phospho-L-serine <=> 3-Phosphonooxypyruvate. O-Phospho-L-serine + 2-Oxoglutarate <=> 3-Phosphonooxypyruvate + L-Glutamate (R04173, EC 2.6.1.52). Catalysed by phosphoserine aminotransferase: serC (dnl_44610).
- 3-Phosphonooxypyruvate <=> 3-Phospho-D-glycerate. 3-Phospho-D-glycerate + NAD+ <=> 3-Phosphonooxypyruvate + NADH + H+ (R01513, EC 1.1.1.95). Catalysed by D-3-phosphoglycerate dehydrogenase / 2-oxoglutarate reductase: serA1 (dnl_18890), serA2 (dnl_49320).
- O-Phospho-L-serine => L-Cysteine. O-Phospho-L-serine + Hydrogen sulfide <=> L-Cysteine + Orthophosphate (R07274, EC 2.5.1.47). Catalysed by cysteine synthase: cysK.
- (2R)-3-Sulfolactate <=> 3-Sulfopyruvate. (2R)-3-Sulfolactate + NAD+ <=> 3-Sulfopyruvate + NADH + H+ (R07136, EC 1.1.1.37). Catalysed by malate dehydrogenase: mdh (dnl_35730).

Modules complete in this genome
- Cysteine biosynthesis, serine => cysteine (M00021)
